Tyrosine metabolism - Streptococcus oriscaviae
KEGG pathway sos00350
Organism: Streptococcus oriscaviae (Prokaryotes > Bacteria > Bacilli > Streptococcus)
Derived from the reference map by orthology, which does not show that the pathway is active here.
Class: Metabolism > Amino acid metabolism

[Reactions]
  L-Tyrosine <=> 3-(4-Hydroxyphenyl)pyruvate. L-Tyrosine + 2-Oxoglutarate <=> 3-(4-Hydroxyphenyl)pyruvate + L-Glutamate (R00734, EC 2.6.1.9). Catalysed by histidinol-phosphate aminotransferase: INT76_02530.
  3,4-Dihydroxyphenylethyleneglycol <=> 3,4-Dihydroxymandelaldehyde. 3,4-Dihydroxyphenylethyleneglycol + NAD+ <=> 3,4-Dihydroxymandelaldehyde + NADH + H+ (R04880, EC 1.1.1.1). Catalysed by acetaldehyde dehydrogenase / alcohol dehydrogenase: adhE (INT76_09215).
